Organism: Salvia bowleyana
Source: MapMan bin assignment (PLAZA 5.0)

Subgroup 1 (4):
SalBow5G1955, SalBow3G3417, SalBow3G3731, SalBow5G2236

Substrate adaptor of regulatory SCF ubiquitin ligase (1):
SalBow2G2593

MapMan bin: Secondary metabolism > phenolics > p-coumaroyl-CoA biosynthesis > phenylalanine ammonia lyase activity
Identifier: 9.2.1.1
Parent bin: Secondary metabolism > phenolics > p-coumaroyl-CoA biosynthesis
Child terms with annotated genes: Secondary metabolism > phenolics > p-coumaroyl-CoA biosynthesis > phenylalanine ammonia lyase activity > phenylalanine ammonia lyase (PAL) (4); Secondary metabolism > phenolics > p-coumaroyl-CoA biosynthesis > phenylalanine ammonia lyase activity > substrate adaptor of regulatory SCF ubiquitin ligase (KFB-PAL) (1)
